# Rab11b
Organism: Rattus norvegicus (translated from human by orthology)
Evidence: text mining, prediction, high-throughput screens or automatic expansion of pathway diagrams; not curated as such by hand
Identifier: O35509
Protein name: Ras-related protein Rab-11B

Text-mined or predicted regulation:
Fos (Protein c-Fos) regulates transcription of Rab11b [ENCODE-proximal, PAZAR, DoRothEA confidence D; PMID 20139302]
Transcription factors without a cited paper, each regulates transcription of Rab11b: A0A8I5ZMQ8, Egr1, Esr1, Ets1, Foxa1, Gata2, Gata3, Hnf4a, Zfp263 [PAZAR, DoRothEA confidence D]; A6JIQ4, Jun, Jund, Sp1, Sp2 [ENCODE-proximal]; A6KCI3 [HOCOMOCO, ReMap, DoRothEA confidence C]; Cebpz, Elk1 [ReMap, DoRothEA confidence D]; Irf3 [ARACNe-GTEx, ReMap, DoRothEA confidence C]; Nfya [ENCODE-proximal, JASPAR, ReMap, DoRothEA confidence C]; Nfyb [ENCODE-proximal, ReMap, DoRothEA confidence D]